Organism: Raineyella antarctica. Proteins placed by automatic annotation (unreviewed entries).

Member. Genes: GA0111570_104202 (A0A1G6GPF4)
  a CDP-1,2-diacyl-sn-glycerol + 1D-myo-inositol 3-phosphate = a 1,2-diacyl-sn-glycero-3-phospho-(1D-myo-inositol-3-phosphate) + CMP + H(+) [RHEA:60504]
  1,2-di-(9Z-octadecenoyl)-sn-glycero-3-cytidine-5'-diphosphate + 1D-myo-inositol 3-phosphate = 1,2-di-(9Z-octadecenoyl)-sn-glycero-3-phospho-(1D-myo-inositol-3-phosphate) + CMP + H(+) [RHEA:61216]

Pathway: phosphatidylinositol phosphate biosynthesis (phospholipid metabolism) in Raineyella antarctica.
